Organism: Pasteurella bettyae CCUG 2042. Proteins placed by automatic annotation (unreviewed entries).

Member: glycine hydroxymethyltransferase (EC 2.1.2.1). Genes: glyA (HMPREF1052_1557, I3DEK5)
  (6R)-5,10-methylene-5,6,7,8-tetrahydrofolate + glycine + H2O = (6S)-5,6,7,8-tetrahydrofolate + L-serine [RHEA:15481]
Member: methylenetetrahydrofolate reductase (NADH) (EC 1.5.1.54); methylenetetrahydrofolate reductase [NAD(P)H] (EC 1.5.1.20). Genes: metF (HMPREF1052_0371, I3DBP8)
  (6S)-5-methyl-5,6,7,8-tetrahydrofolate + NAD(+) = (6R)-5,10-methylene-5,6,7,8-tetrahydrofolate + NADH + H(+) [RHEA:19821]
Member: formate--tetrahydrofolate ligase (EC 6.3.4.3). Genes: fhs (HMPREF1052_1109, I3DJF8)
  (6S)-5,6,7,8-tetrahydrofolate + formate + ATP = (6R)-10-formyltetrahydrofolate + ADP + phosphate [RHEA:20221]
Member: methylenetetrahydrofolate dehydrogenase (NADP(+)) (EC 1.5.1.5); methenyltetrahydrofolate cyclohydrolase (EC 3.5.4.9). Genes: folD (HMPREF1052_0746, I3D6K6)
  (6R)-5,10-methylene-5,6,7,8-tetrahydrofolate + NADP(+) = (6R)-5,10-methenyltetrahydrofolate + NADPH [RHEA:22812]
  (6R)-5,10-methenyltetrahydrofolate + H2O = (6R)-10-formyltetrahydrofolate + H(+) [RHEA:23700]

Pathway: tetrahydrofolate interconversion (one-carbon metabolism) in Pasteurella bettyae CCUG 2042.
